Organism: Amycolatopsis acidiphila. Proteins placed by automatic annotation (unreviewed entries).

Member: aldose 1-epimerase (EC 5.1.3.3). Genes: FNH06_36385 (A0A557ZTN1)
  alpha-D-glucose = beta-D-glucose [RHEA:10264]

Pathway: hexose metabolism (carbohydrate metabolism) in Amycolatopsis acidiphila.
